Organism: Candidatus Pantoea edessiphila. Proteins placed by automatic annotation (unreviewed entries).

Other members. Genes: acpP (CRV10_01105, A0A2P5SWW8)

Pathway: KDO(2)-lipid A biosynthesis (glycolipid biosynthesis) in Candidatus Pantoea edessiphila.
